MapMan bin: RNA processing > mRNA sequestration
Species: Durio zibethinus
Database: MapMan bin assignment (PLAZA 5.0)
Identifier: 16.8
Parent bin: RNA processing
Child terms with annotated genes: RNA processing > mRNA sequestration > mRNA endoribonuclease (G3BP) (18); RNA processing > mRNA sequestration > mRNA-binding regulatory factor (TZF) (21); RNA processing > mRNA sequestration > mRNA-binding regulatory factor (UBP1) (5); RNA processing > mRNA sequestration > mRNA-binding regulatory factor (RBP45/47) (11); RNA processing > mRNA sequestration > ribonuclease (TSN) (2)

RNA processing > mRNA sequestration > mRNA endoribonuclease (G3BP) (18):
Duzib068G0776, Duzib084G0887, Duzib114G0188, Duzib114G0363, Duzib114G0442, Duzib128G0368, Duzib133G0889, Duzib133G1104, Duzib138G0293, Duzib138G1496, Duzib147G1063, Duzib151G0894, Duzib205G1978, Duzib211G0378, Duzib211G0687, Duzib212G0407, Duzib248G0744, Duzib264G0009

RNA processing > mRNA sequestration > mRNA-binding regulatory factor (TZF) (21):
Duzib128G1275, Duzib150G0765, Duzib168G2195, Duzib093G0914, Duzib187G1368, Duzib170G0630, Duzib150G0886, Duzib168G1949, Duzib052G1022, Duzib248G1119, Duzib187G0242, Duzib170G0521, Duzib106G0091, Duzib138G0058, Duzib128G0577, Duzib114G0884, Duzib205G0463, Duzib133G1138, Duzib150G1481, Duzib106G1378, Duzib168G0332

RNA processing > mRNA sequestration > mRNA-binding regulatory factor (UBP1) (5):
Duzib150G1299, Duzib160G0809, Duzib187G1491, Duzib192G0442, Duzib235G1483

RNA processing > mRNA sequestration > mRNA-binding regulatory factor (RBP45/47) (11):
Duzib170G0517, Duzib235G1019, Duzib150G0013, Duzib052G0709, Duzib168G0910, Duzib132G0303, Duzib248G1424, Duzib160G0219, Duzib041G0032, Duzib213G0335, Duzib170G1122

RNA processing > mRNA sequestration > ribonuclease (TSN) (2):
Duzib084G0519, Duzib205G0651
